A KEGG organism pathway
Organism: Methylococcus geothermalis (Prokaryotes > Bacteria > other Gammaproteobacteria > Methylococcus)
Projected from a reference pathway through KEGG orthologs, so not all of it need apply to this organism.

Reactions
L-Tyrosine <=> 3-(4-Hydroxyphenyl)pyruvate. L-Tyrosine + 2-Oxoglutarate <=> 3-(4-Hydroxyphenyl)pyruvate + L-Glutamate (R00734, EC 2.6.1.1, 2.6.1.9). Catalysed by aspartate aminotransferase: GNH96_06370; histidinol-phosphate aminotransferase: GNH96_10595, GNH96_12435.
3-Fumarylpyruvate => Pyruvate + Fumarate. 3-Fumarylpyruvate + H2O <=> Fumarate + Pyruvate (R01085, EC 3.7.1.20). Catalysed by fumarylpyruvate hydrolase: GNH96_04045.
3-(4-Hydroxyphenyl)pyruvate <=> 2-Hydroxy-3-(4-hydroxyphenyl)propenoate (R03342, EC 5.3.2.1). Catalysed by phenylpyruvate tautomerase: GNH96_00580.
Succinate semialdehyde => Succinate. Succinate semialdehyde + NAD+ + H2O <=> Succinate + NADH + H+ (R00713, EC 1.2.1.16). Catalysed by succinate-semialdehyde dehydrogenase / glutarate-semialdehyde dehydrogenase: GNH96_10340.
Succinate semialdehyde => Succinate. Succinate semialdehyde + NADP+ + H2O <=> Succinate + NADPH + H+ (R00714, EC 1.2.1.16, 1.2.1.79). Catalysed by succinate-semialdehyde dehydrogenase / glutarate-semialdehyde dehydrogenase: GNH96_10340.
3,4-Dihydroxyphenylethyleneglycol <=> 3,4-Dihydroxymandelaldehyde. 3,4-Dihydroxyphenylethyleneglycol + NAD+ <=> 3,4-Dihydroxymandelaldehyde + NADH + H+ (R04880, EC 1.1.1.1). Catalysed by alcohol dehydrogenase, propanol-preferring: GNH96_04355.

Compounds on the reference map, across all species
Pyruvate; Succinate; L-Tyrosine; Fumarate; Phenol; Acetoacetate; Succinate semialdehyde; 3,4-Dihydroxy-L-phenylalanine; Tyramine; Hydroquinone; Homogentisate; L-Noradrenaline; 2,5-Dihydroxybenzoate; 4-Hydroxyphenylacetate; L-Adrenaline; 4-Coumarate; Dopaquinone; 4-Maleylacetoacetate; 3,5-Diiodo-L-tyrosine; 4-Fumarylacetoacetate; 3,4-Dihydroxyphenylacetate; 3-(4-Hydroxyphenyl)pyruvate; Maleic acid; L-Dopachrome; Thyroxine; Rosmarinate; Maleylpyruvate; N-Methyltyramine; Triiodothyronine; 3-Fumarylpyruvate; 3-Iodo-L-tyrosine; 2-Oxohept-3-enedioate; 4-Chlorophenylacetate; Dopamine; 4-Hydroxyphenylacetaldehyde; (R)-3-(4-Hydroxyphenyl)lactate; 3,4-Dihydroxyphenylacetaldehyde; 3-(3,4-Dihydroxyphenyl)pyruvate; 5-Carboxy-2-oxohept-3-enedioate; 5,6-Dihydroxyindole-2-carboxylate; 5-Carboxymethyl-2-hydroxymuconate; 3-Amino-3-(4-hydroxyphenyl)propanoate; 2-Hydroxy-5-carboxymethylmuconate semialdehyde; 4-(L-Alanin-3-yl)-2-hydroxy-cis,cis-muconate 6-semialdehyde; 5-(L-Alanin-3-yl)-2-hydroxy-cis,cis-muconate 6-semialdehyde; 4-Hydroxyphenylacetyl-CoA; 2-Hydroxy-3-(4-hydroxyphenyl)propenoate; 3,4-Dihydroxyphenylethyleneglycol; 3,4-Dihydroxymandelaldehyde; 5,6-Dihydroxyindole; Indole-5,6-quinone; 3,4-Dihydroxymandelate; 3-Methoxy-4-hydroxyphenylacetaldehyde; Homovanillate; 3-Methoxy-4-hydroxyphenylglycolaldehyde; 3-Methoxy-4-hydroxymandelate; Gentisate aldehyde; 3-Methoxytyramine; L-Metanephrine; L-Normetanephrine; 3-Hydroxyphenylacetate; 3-Methoxy-4-hydroxyphenylethyleneglycol; 4-Hydroxyphenylacetylglutamic acid; p-Hydroxyphenylacetylglycine; 2-Hydroxyhepta-2,4-dienedioate; 2-Carboxy-2,3-dihydro-5,6-dihydroxyindole; 4-Hydroxyphenylethanol; Salidroside; Stizolobate; Stizolobinate; Hordenine; 2,4-Dihydroxyhept-2-enedioate; 3,4-Dihydroxyphenylpropanoate; Cysteinyldopa; Phaeomelanin; Eumelanin; 5,6-Indolequinone-2-carboxylic acid; (R)-3-(3,4-Dihydroxyphenyl)lactate

The pathway described above: Tyrosine metabolism - Methylococcus geothermalis
KEGG pathway metu00350
Class: Metabolism > Amino acid metabolism

Related pathways
Citrate cycle (TCA cycle); Phenylalanine metabolism; Phenylalanine, tyrosine and tryptophan biosynthesis; Pyruvate metabolism; Butanoate metabolism
